AGORA2 Anaerostipes caccae ERR171259: Cholesterol metabolism
Organism: Anaerostipes caccae ERR171259
4 reactions and 3 genes.

- Dimethylallyl diphosphate + Isopentenyl diphosphate -> Geranyl diphosphate + Diphosphate in the cytosol. Dimethylallyltranstransferase (EC 2.5.1.1), encoded by unknown genes and ERR171259.contigs.RAST.CDS.1794.
- Geranyl diphosphate + Isopentenyl diphosphate -> Farnesyl diphosphate + Diphosphate in the cytosol. Geranyltranstransferase (EC 2.5.1.10), encoded by ERR171259.contigs.RAST.CDS.1794 and unknown genes.
- Farnesyl diphosphate + Isopentenyl diphosphate -> 2-trans,6-trans,10-trans-geranylgeranyl diphosphate(3-) + Diphosphate in the cytosol. Farnesyltranstransferase (EC 2.5.1.29), encoded by ERR171259.contigs.RAST.CDS.2439.
- Farnesyl diphosphate + Isopentenyl diphosphate -> Diphosphate + trans,trans,cis-Geranylgeranyl diphosphate in the cytosol. Farnesyltranstransferase (Trans, Trans, Cis-Geranylgeranyl Diphosphate-Generating) (EC 2.5.1.-), encoded by ERR171259.contigs.RAST.CDS.2000.

Genes: ERR171259.contigs.RAST.CDS.1794, ERR171259.contigs.RAST.CDS.2439, ERR171259.contigs.RAST.CDS.2000